Organism: Lotus japonicus
Source: MapMan bin assignment (PLAZA 5.0)

Genes assigned to this bin (3):
- Lj2g0006173
- Lj6g0001965
- LjContig00357g0025877

MapMan bin: Lipid metabolism > sphingolipid biosynthesis > glycosylinositol phosphorylceramide (GIPC) biosynthesis > GIPC mannosyltransferase (GMT1)
Identifier: 5.4.14.3
Parent bin: Lipid metabolism > sphingolipid biosynthesis > glycosylinositol phosphorylceramide (GIPC) biosynthesis
